DTDP-L-rhamnose biosynthesis in Marinobacter persicus

Class: Carbohydrate biosynthesis. Proteins placed by automatic annotation (unreviewed entries).

Member: dTDP-4-dehydrorhamnose reductase (EC 1.1.1.133). Genes: SAMN05216429_106147 (A0A1I3UM95)
  dTDP-beta-L-rhamnose + NADP(+) = dTDP-4-dehydro-beta-L-rhamnose + NADPH + H(+) [RHEA:21796]
